Organism: Acidocella aminolytica 101 = DSM 11237. Proteins placed by automatic annotation (unreviewed entries).

Sub-pathway: acetyl-CoA from acetate
Step 1 of 2: acetate kinase (EC 2.7.2.1). Genes: ackA (Aam_091_002, A0A0D6PHU8)
  acetate + ATP = acetyl phosphate + ADP [RHEA:11352]

Pathway: acetyl-CoA biosynthesis (metabolic intermediate biosynthesis) in Acidocella aminolytica 101 = DSM 11237.
